Organism: Utricularia gibba
Source: MapMan bin assignment (PLAZA 5.0)

Genes assigned to this bin (2):
- unitig_0.g2124
- unitig_747.g21485

MapMan bin: Photosynthesis > photophosphorylation > photosystem I > PS-I complex > component PsaH
Identifier: 1.1.4.2.8
Parent bin: Photosynthesis > photophosphorylation > photosystem I > PS-I complex
